Organism: Devosia aurantiaca. Proteins placed by automatic annotation (unreviewed entries).

Sub-pathway: XMP from xanthine
Step 1 of 1: xanthine phosphoribosyltransferase (EC 2.4.2.22); hypoxanthine phosphoribosyltransferase (EC 2.4.2.8). Genes: gpt (G5575_09765, A0A6M1SYZ7)
  XMP + diphosphate = xanthine + 5-phospho-alpha-D-ribose 1-diphosphate [RHEA:10800]
  GMP + diphosphate = guanine + 5-phospho-alpha-D-ribose 1-diphosphate [RHEA:25424]
  IMP + diphosphate = hypoxanthine + 5-phospho-alpha-D-ribose 1-diphosphate [RHEA:17973]

Pathway: XMP biosynthesis via salvage pathway (purine metabolism) in Devosia aurantiaca.
